Aminoacyl-tRNA biosynthesis - Aurantivibrio infirmus 4NH20-0068
KEGG pathway aif00970
Organism: Aurantivibrio infirmus 4NH20-0068
Derived from the reference map by orthology, which does not show that the pathway is active here.
Only part of this genome's gene assignments is listed here.
Class: Genetic Information Processing > Translation

## Reactions
* L-Asparaginyl-tRNA(Asn) => L-Aspartyl-tRNA(Asn). L-Asparaginyl-tRNA(Asn) + L-Glutamate + Orthophosphate + ADP <=> L-Aspartyl-tRNA(Asn) + L-Glutamine + ATP + H2O (R04212, EC 6.3.5.6). Catalysed by aspartyl-tRNA(Asn)/glutamyl-tRNA(Gln) amidotransferase subunit B: gatB (NBRC116181_26790).
* Glutaminyl-tRNA => L-Glutamyl-tRNA(Gln). Glutaminyl-tRNA + L-Glutamate + Orthophosphate + ADP <=> L-Glutamyl-tRNA(Gln) + L-Glutamine + ATP + H2O (R03905, EC 6.3.5.7). Catalysed by aspartyl-tRNA(Asn)/glutamyl-tRNA(Gln) amidotransferase subunit B: gatB.
